Penicillin and cephalosporin biosynthesis - Pseudoduganella lutea
KEGG pathway plue00311
Organism: Pseudoduganella lutea (Prokaryotes > Bacteria > Betaproteobacteria > Pseudoduganella)
Projected from a reference pathway through KEGG orthologs, so not all of it need apply to this organism.
Only part of this genome's gene assignments is listed here.
Class: Metabolism > Biosynthesis of other secondary metabolites

Penicillins (Penams) and cephalosporins (cephems) are beta-lactam antibiotics containing 6-aminopenicillanate (6-APA) and 7-aminocephalosporanate (7-ACA) nuclei, respectively. 6-APA and 7-ACA are key intermediates for a variety of semisynthetic penicillin and cephalosporin derivatives. Penicillins are produced only by fungi, while cephalosporins (including cephamycins) are produced by fungi and bacteria. Both antibiotics are synthesized from L-2-aminoadipate, L-cysteine and L-valine through a common pathway. It starts with the condensation of these three amino acids by the non-ribosomal peptide synthetase to form the tripeptide delta-(L-2-aminoadipyl)-L-cysteinyl-D-valine (ACV). The linear ACV tripeptide is then converted to bicyclic isopenicillin N by isopenicillin N synthase, in which the beta-lactam ring is formed. Isopenicillin N is the branch point of penicillin and cephalosporin pathways.

Reactions:
  Penicillin => Penicilloic acid. Penicillin + H2O <=> Penicilloic acid (R06363, EC 3.5.2.6). Catalysed by beta-lactamase class A: bla (EWM63_00065).
